Organism: Macaca mulatta

Receptors in cell-cell communication lists:
- CD226 (CD226 antigen): listed by ConnectomeDB2025; inferred from the human pair; PMID 15034010, 15607800, 24658051
- CD96: listed by ConnectomeDB2025; inferred from the human pair; PMID 15034010, 17971293, 24658051
- NECTIN3: listed by ConnectomeDB2025; inferred from the human pair; PMID 12011057
- TIGIT: listed by ConnectomeDB2025; inferred from the human pair; PMID 19815499, 24658051

Ligand: PVR